# Chromatin organisation > post-translational histone modification > PRC1 bifunctional histone ubiquitination and methylation reader complex > core components > modification writer component RING1

Organism: Oryza sativa ssp. japonica
Source: MapMan bin assignment (PLAZA 5.0)

Genes assigned to this bin (2):
- LOC9272357 (putative E3 ubiquitin-protein ligase RING1a)
- LOC4327619 (putative E3 ubiquitin-protein ligase RING1a)

Identifier: 12.3.6.1.2
Parent bin: Chromatin organisation > post-translational histone modification > PRC1 bifunctional histone ubiquitination and methylation reader complex > core components
